A KEGG organism pathway
Organism: Ectopseudomonas alcaliphila (Prokaryotes > Bacteria > other Gammaproteobacteria > Ectopseudomonas)
The steps and any description are KEGG's general ones. This genome's genes are matched to them by orthology.

Reactions
Propanoyl-CoA <=> Propenoyl-CoA. Electron-transferring flavoprotein + Propanoyl-CoA <=> Reduced electron-transferring flavoprotein + Propenoyl-CoA (R04432, EC 1.3.8.1). Catalysed by butyryl-CoA dehydrogenase: UYA_13520.
Propenoyl-CoA <=> 3-Hydroxypropionyl-CoA. 3-Hydroxypropionyl-CoA <=> Propenoyl-CoA + H2O (R03045, EC 4.2.1.17). Catalysed by 3-hydroxyacyl-CoA dehydrogenase / enoyl-CoA hydratase / 3-hydroxybutyryl-CoA epimerase: UYA_10735; 3-hydroxyacyl-CoA dehydrogenase / enoyl-CoA hydratase / 3-hydroxybutyryl-CoA epimerase / enoyl-CoA isomerase: UYA_08205.
3-Oxopropanoate => Acetyl-CoA. 3-Oxopropanoate + CoA + NAD+ <=> Acetyl-CoA + CO2 + NADH + H+ (R00705, EC 1.2.1.18, 1.2.1.27). Catalysed by malonate-semialdehyde dehydrogenase (acetylating) / methylmalonate-semialdehyde dehydrogenase: UYA_07225, UYA_19275.
3-Oxopropanoate => Acetyl-CoA. 3-Oxopropanoate + CoA + NADP+ <=> Acetyl-CoA + CO2 + NADPH + H+ (R00706, EC 1.2.1.18). Catalysed by malonate-semialdehyde dehydrogenase (acetylating) / methylmalonate-semialdehyde dehydrogenase: UYA_07225, UYA_19275.
3-Oxopropanoate <=> beta-Alanine. L-Alanine + 3-Oxopropanoate <=> Pyruvate + beta-Alanine (R00907, EC 2.6.1.18). Catalysed by beta-alanine--pyruvate transaminase: UYA_19280.
beta-Alanine <=> 3-Oxopropanoate. beta-Alanine + 2-Oxoglutarate <=> 3-Oxopropanoate + L-Glutamate (R00908, EC 2.6.1.55). Catalysed by taurine---2-oxoglutarate transaminase: UYA_03375.
beta-Alanine => Pantothenate. ATP + (R)-Pantoate + beta-Alanine <=> AMP + Diphosphate + Pantothenate (R02473, EC 6.3.2.1). Catalysed by pantoate--beta-alanine ligase: UYA_18725.
3-Aminopropanal => beta-Alanine. 3-Aminopropanal + NAD+ + H2O <=> beta-Alanine + NADH + H+ (R00904, EC 1.2.1.3). Catalysed by aldehyde dehydrogenase (NAD+): UYA_14275.
4-Aminobutyraldehyde => 4-Aminobutanoate. 4-Aminobutyraldehyde + NAD+ + H2O <=> 4-Aminobutanoate + NADH + H+ (R02549, EC 1.2.1.3). Catalysed by aldehyde dehydrogenase (NAD+): UYA_14275.

Name of this pathway: beta-Alanine metabolism - Ectopseudomonas alcaliphila
KEGG pathway pall00410
Class: Metabolism > Metabolism of other amino acids
